Organism: Zea mays
Source: MapMan bin assignment (PLAZA 5.0)

Component PSF1 (1):
- LOC100283372 (uncharacterized LOC100283372)

Component PSF2 (1):
LOC100280623

Component PSF3 (2):
LOC100280879, LOC100285950

Component SLD5 (3):
- LOC100193079 (uncharacterized LOC100193079)
- Zm00001eb143530
- Zm00001eb401350

MapMan bin: Cell cycle organisation > DNA replication > initiation > GINS DNA replication fork maintenance complex
Identifier: 13.2.2.5
Parent bin: Cell cycle organisation > DNA replication > initiation
Child terms with annotated genes: Cell cycle organisation > DNA replication > initiation > GINS DNA replication fork maintenance complex > component PSF1 (1); Cell cycle organisation > DNA replication > initiation > GINS DNA replication fork maintenance complex > component PSF2 (1); Cell cycle organisation > DNA replication > initiation > GINS DNA replication fork maintenance complex > component PSF3 (2); Cell cycle organisation > DNA replication > initiation > GINS DNA replication fork maintenance complex > component SLD5 (3)
